Fatty acid biosynthesis in Novosphingobium sp. PP1Y
Subsystem of Path2Models BMID000000140260, a genome-scale metabolic model of Novosphingobium sp. PP1Y. It holds 44 reactions and 23 genes.
The model assigns no subsystems; reactions are grouped by the KEGG pathway of their KEGG reaction, so a group may be only a fragment of its pathway. Arrows are two-way because the pipeline did not curate directions.

1. Hexadecanoyl-[acyl-carrier protein]:malonyl-CoA C-acyltransferase(decarboxylating, oxoacyl- and enoyl-reducing) (MNXR1835_i), EC 1.3.1.9, 2.3.1.86
   H(+) + NADH(2-) + trans-Hexadec-2-enoyl-[acp] ⇌ NAD(+) + palmitoyl-[acyl-carrier protein]  (intracellular)
   Genes: PP1Y_AT33589 or PP1Y_AT590

2. R07762 (MNXR36453_i), EC 2.3.1.179, 2.3.1.199, 2.3.1.41
   CO(2) + 3-Oxostearoyl-[acp] + holo-[acyl-carrier protein] ⇌ carboxyacetyl-[acyl-carrier protein] + palmitoyl-[acyl-carrier protein]  (intracellular)
   Genes: PP1Y_AT14469

3. Hexadecanoyl-[acyl-carrier protein:malonyl-CoA C-acyltransferase(decarboxylating, oxoacyl- and enoyl-reducing and thioester-hydrolysing) (MNXR1836_i), EC 1.3.1.10, 2.3.1.85
   H(+) + trans-Hexadec-2-enoyl-[acp] + NADPH ⇌ NADP(+) + palmitoyl-[acyl-carrier protein]  (intracellular)
   Genes: PP1Y_AT33589 or PP1Y_AT590

4. R07763 (MNXR192_i), EC 1.1.1.100
   H(+) + 3-Oxostearoyl-[acp] + NADPH ⇌ 3-Hydroxyoctadecanoyl-[acp] + NADP(+)  (intracellular)
   Genes: PP1Y_AT10488 or PP1Y_AT21263 or PP1Y_Mpl204 or PP1Y_Mpl2964 or PP1Y_Mpl3588

5. R07764 (MNXR148_i), EC 4.2.1.134
   H2O + (2E)-Octadecenoyl-[acp] ⇌ 3-Hydroxyoctadecanoyl-[acp]  (intracellular)
   Genes: PP1Y_AT14202

6. (3R)-3-Hydroxypalmitoyl-[acyl-carrier-protein]:NADP+ oxidoreductase (MNXR190_i), EC 1.1.1.100, 2.3.1.85, 2.3.1.86
   H(+) + 3-oxopalmitoyl-[acyl-carrier protein] + NADPH ⇌ (3R)-3-Hydroxypalmitoyl-[acyl-carrier protein] + NADP(+)  (intracellular)
   Genes: PP1Y_AT10488 or PP1Y_AT21263 or PP1Y_Mpl204 or PP1Y_Mpl2964 or PP1Y_Mpl3588

7. (3R)-3-Hydroxypalmitoyl-[acyl-carrier-protein] hydro-lyase (MNXR146_i), EC 2.3.1.85, 2.3.1.86, 4.2.1.59, 4.2.1.61
   H2O + trans-Hexadec-2-enoyl-[acp] ⇌ (3R)-3-Hydroxypalmitoyl-[acyl-carrier protein]  (intracellular)
   Genes: PP1Y_AT14202

8. (3R)-3-Hydroxytetradecanoyl-[acyl-carrier-protein]:NADP+ oxidoreductase (MNXR188_i), EC 1.1.1.100, 2.3.1.85, 2.3.1.86
   H(+) + 3-Oxotetradecanoyl-[acp] + NADPH ⇌ (3R)-3-Hydroxytetradecanoyl-[acyl-carrier protein] + NADP(+)  (intracellular)
   Genes: PP1Y_AT10488 or PP1Y_AT21263 or PP1Y_Mpl204 or PP1Y_Mpl2964 or PP1Y_Mpl3588

9. (3R)-3-Hydroxypalmitoyl-[acyl-carrier-protein] hydro-lyase (MNXR144_i), EC 2.3.1.85, 2.3.1.86, 4.2.1.59, 4.2.1.61
   H2O + trans-Tetradec-2-enoyl-[acp] ⇌ (3R)-3-Hydroxytetradecanoyl-[acyl-carrier protein]  (intracellular)
   Genes: PP1Y_AT14202

10. (3R)-3-Hydroxydodecanoyl-[acyl-carrier-protein]:NADP+ oxidoreductase (MNXR186_i), EC 1.1.1.100, 2.3.1.85, 2.3.1.86
   H(+) + 3-Oxododecanoyl-[acp] + NADPH ⇌ (R)-3-Hydroxydodecanoyl-[acp] + NADP(+)  (intracellular)
   Genes: PP1Y_AT10488 or PP1Y_AT21263 or PP1Y_Mpl204 or PP1Y_Mpl2964 or PP1Y_Mpl3588

11. (3R)-3-Hydroxybutanoyl-[acyl-carrier-protein] hydro-lyase (MNXR142_i), EC 2.3.1.85, 2.3.1.86, 4.2.1.58, 4.2.1.59, 4.2.1.60, 4.2.1.61
   H2O + trans-Dodec-2-enoyl-[acp] ⇌ (R)-3-Hydroxydodecanoyl-[acp]  (intracellular)
   Genes: PP1Y_AT14202

12. (3R)-3-Hydroxydecanoyl-[acyl-carrier-protein]:NADP+ oxidoreductase (MNXR185_i), EC 1.1.1.100, 2.3.1.85, 2.3.1.86
   H(+) + 3-Oxodecanoyl-[acp] + NADPH ⇌ (3R)-3-Hydroxydecanoyl-[acyl-carrier protein] + NADP(+)  (intracellular)
   Genes: PP1Y_AT10488 or PP1Y_AT21263 or PP1Y_Mpl204 or PP1Y_Mpl2964 or PP1Y_Mpl3588

13. (3R)-3-Hydroxybutanoyl-[acyl-carrier-protein] hydro-lyase (MNXR141_i), EC 2.3.1.85, 2.3.1.86, 4.2.1.58, 4.2.1.59, 4.2.1.60, 4.2.1.61
   H2O + trans-Dec-2-enoyl-[acp] ⇌ (3R)-3-Hydroxydecanoyl-[acyl-carrier protein]  (intracellular)
   Genes: PP1Y_AT14202

14. (3R)-3-Hydroxyoctanoyl-[acyl-carrier-protein]:NADP+ oxidoreductase (MNXR196_i), EC 1.1.1.100, 2.3.1.85, 2.3.1.86
   H(+) + 3-Oxooctanoyl-[acp] + NADPH ⇌ (3R)-3-Hydroxyoctanoyl-[acyl-carrier protein] + NADP(+)  (intracellular)
   Genes: PP1Y_AT10488 or PP1Y_AT21263 or PP1Y_Mpl204 or PP1Y_Mpl2964 or PP1Y_Mpl3588

15. (3R)-3-Hydroxybutanoyl-[acyl-carrier-protein] hydro-lyase (MNXR152_i), EC 2.3.1.85, 2.3.1.86, 4.2.1.58, 4.2.1.59, 4.2.1.61
   H2O + trans-Oct-2-enoyl-[acp] ⇌ (3R)-3-Hydroxyoctanoyl-[acyl-carrier protein]  (intracellular)
   Genes: PP1Y_AT14202

16. (3R)-3-Hydroxyhexanoyl-[acyl-carrier-protein]:NADP+ oxidoreductase (MNXR195_i), EC 1.1.1.100, 2.3.1.85, 2.3.1.86
   H(+) + 3-Oxohexanoyl-[acp] + NADPH ⇌ (R)-3-Hydroxyhexanoyl-[acp] + NADP(+)  (intracellular)
   Genes: PP1Y_AT10488 or PP1Y_AT21263 or PP1Y_Mpl204 or PP1Y_Mpl2964 or PP1Y_Mpl3588

17. (3R)-3-Hydroxybutanoyl-[acyl-carrier-protein] hydro-lyase (MNXR151_i), EC 2.3.1.85, 2.3.1.86, 4.2.1.58, 4.2.1.59
   H2O + trans-Hex-2-enoyl-[acp] ⇌ (R)-3-Hydroxyhexanoyl-[acp]  (intracellular)
   Genes: PP1Y_AT14202

18. (3R)-3-Hydroxybutanoyl-[acyl-carrier protein]:NADP+ oxidoreductase (MNXR15709_i), EC 1.1.1.100, 2.3.1.85, 2.3.1.86
   H(+) + acetoacetyl-[acyl-carrier protein] + NADPH ⇌ NADP(+) + (3R)-3-Hydroxybutanoyl-[acyl-carrier protein]  (intracellular)
   Genes: PP1Y_AT10488 or PP1Y_AT21263 or PP1Y_Mpl204 or PP1Y_Mpl2964 or PP1Y_Mpl3588

19. (3R)-3-Hydroxybutanoyl-[acyl-carrier-protein] hydro-lyase (MNXR7646_i), EC 4.2.1.58, 4.2.1.59
   H2O + But-2-enoyl-[acyl-carrier protein] ⇌ (3R)-3-Hydroxybutanoyl-[acyl-carrier protein]  (intracellular)
   Genes: PP1Y_AT14202

20. Tetradecanoyl-[acyl-carrier protein]:malonyl-CoA C-acyltransferase(decarboxylating, oxoacyl- and enoyl-reducing and thioester-hydrolysing) (MNXR1832_i), EC 1.3.1.10, 2.3.1.85
   H(+) + trans-Tetradec-2-enoyl-[acp] + NADPH ⇌ NADP(+) + myristoyl-[acyl-carrier protein]  (intracellular)
   Genes: PP1Y_AT33589 or PP1Y_AT590

21. Tetradecanoyl-[acyl-carrier protein]:malonyl-CoA C-acyltransferase(decarboxylating, oxoacyl- and enoyl-reducing) (MNXR1831_i), EC 1.3.1.9, 2.3.1.86
   H(+) + NADH(2-) + trans-Tetradec-2-enoyl-[acp] ⇌ myristoyl-[acyl-carrier protein] + NAD(+)  (intracellular)
   Genes: PP1Y_AT33589 or PP1Y_AT590

22. Tetradecanoyl-[acyl-carrier protein]:malonyl-[acyl-carrier-protein] C-acyltransferase (decarboxylating) (MNXR36129_i), EC 2.3.1.179, 2.3.1.180, 2.3.1.41, 2.3.1.85, 2.3.1.86
   CO(2) + 3-oxopalmitoyl-[acyl-carrier protein] + holo-[acyl-carrier protein] ⇌ carboxyacetyl-[acyl-carrier protein] + myristoyl-[acyl-carrier protein]  (intracellular)
   Genes: PP1Y_AT14469

23. Acyl-[acyl-carrier-protein]:malonyl-[acyl-carrier-protein] C-acyltransferase (decarboxylating) (MNXR36022_i), EC 2.3.1.179, 2.3.1.180, 2.3.1.41, 2.3.1.85, 2.3.1.86
   acetyl-[acyl-carrier protein] + carboxyacetyl-[acyl-carrier protein] ⇌ acetoacetyl-[acyl-carrier protein] + CO(2) + holo-[acyl-carrier protein]  (intracellular)
   Genes: PP1Y_AT27689 or PP1Y_AT14469

24. acetyl-CoA:[acyl-carrier-protein] S-acetyltransferase (MNXR35617_i), EC 2.3.1.179, 2.3.1.180, 2.3.1.38, 2.3.1.41, 2.3.1.85, 2.3.1.86
   CoA + acetyl-[acyl-carrier protein] ⇌ acetyl-CoA(4-) + holo-[acyl-carrier protein]  (intracellular)
   Genes: PP1Y_AT27689 or MetaCyc_GJD2_3761_MONOMER or MetaCyc_GJD2_4119_MONOMER or MetaCyc_GJD2_1208_MONOMER or MetaCyc_GJD2_1751_MONOMER or MetaCyc_GJD2_2883_MONOMER

25. dodecanoyl-[acyl-carrier-protein]:malonyl-[acyl-carrier-protein] C-acyltransferase (decarboxylating) (MNXR54913_i), EC 2.3.1.179, 2.3.1.180, 2.3.1.41, 2.3.1.85, 2.3.1.86
   CO(2) + 3-Oxotetradecanoyl-[acp] + holo-[acyl-carrier protein] ⇌ carboxyacetyl-[acyl-carrier protein] + a dodecanoyl-[acp]  (intracellular)
   Genes: PP1Y_AT14469

26. Dodecanoyl-[acyl-carrier protein]:malonyl-CoA C-acyltransferase(decarboxylating, oxoacyl- and enoyl-reducing) (MNXR55308_i), EC 1.3.1.9, 2.3.1.86
   H(+) + NADH(2-) + trans-Dodec-2-enoyl-[acp] ⇌ a dodecanoyl-[acp] + NAD(+)  (intracellular)
   Genes: PP1Y_AT33589 or PP1Y_AT590

27. Dodecanoyl-[acyl-carrier protein]: malonyl-CoA C-acyltransferase(decarboxylating, oxoacyl- and enoyl-reducing and thioester-hydrolysing) (MNXR55309_i), EC 1.3.1.10, 2.3.1.85
   H(+) + trans-Dodec-2-enoyl-[acp] + NADPH ⇌ NADP(+) + a dodecanoyl-[acp]  (intracellular)
   Genes: PP1Y_AT33589 or PP1Y_AT590

28. Dodecanoyl-[acyl-carrier-protein] hydrolase (MNXR36855_i), EC 3.1.2.14, 3.1.2.21
   H2O + a dodecanoyl-[acp] ⇌ H(+) + laurate + holo-[acyl-carrier protein]  (intracellular)

29. Decanoyl-[acyl-carrier protein]:malonyl-[acyl-carrier-protein] C-acyltransferase (decarboxylating) (MNXR36128_i), EC 2.3.1.179, 2.3.1.180, 2.3.1.41, 2.3.1.85, 2.3.1.86
   CO(2) + 3-Oxododecanoyl-[acp] + holo-[acyl-carrier protein] ⇌ decanoyl-[acyl-carrier protein] + carboxyacetyl-[acyl-carrier protein]  (intracellular)
   Genes: PP1Y_AT14469

30. Decanoyl-[acyl-carrier protein]:malonyl-CoA C-acyltransferase(decarboxylating, oxoacyl- and enoyl-reducing) (MNXR1825_i), EC 1.3.1.9, 2.3.1.86
   H(+) + NADH(2-) + trans-Dec-2-enoyl-[acp] ⇌ decanoyl-[acyl-carrier protein] + NAD(+)  (intracellular)
   Genes: PP1Y_AT33589 or PP1Y_AT590

31. Decanoyl-[acyl-carrier protein]:malonyl-CoA C-acyltransferase(decarboxylating, oxoacyl- and enoyl-reducing and thioester-hydrolysing) (MNXR1826_i), EC 1.3.1.10, 2.3.1.85
   H(+) + trans-Dec-2-enoyl-[acp] + NADPH ⇌ decanoyl-[acyl-carrier protein] + NADP(+)  (intracellular)
   Genes: PP1Y_AT33589 or PP1Y_AT590

32. Octanoyl-[acyl-carrier protein]:malonyl-CoA C-acyltransferase(decarboxylating, oxoacyl- and enoyl-reducing and thioester-hydrolysing) (MNXR1848_i), EC 1.3.1.10, 2.3.1.85
   H(+) + trans-Oct-2-enoyl-[acp] + NADPH ⇌ NADP(+) + octanoyl-[acyl-carrier protein]  (intracellular)
   Genes: PP1Y_AT33589 or PP1Y_AT590

33. Hexanoyl-[acyl-carrier protein]:oxoacyl- and enoyl-reducing and thioester-hydrolysing) (MNXR1846_i), EC 1.3.1.10, 2.3.1.85
   H(+) + trans-Hex-2-enoyl-[acp] + NADPH ⇌ Hexanoyl-[acp] + NADP(+)  (intracellular)
   Genes: PP1Y_AT33589 or PP1Y_AT590

34. Hexanoyl-[acyl-carrier protein]:malonyl-CoA C-acyltransferase(decarboxylating, oxoacyl- and enoyl-reducing) (MNXR1845_i), EC 1.3.1.9, 2.3.1.86
   H(+) + NADH(2-) + trans-Hex-2-enoyl-[acp] ⇌ Hexanoyl-[acp] + NAD(+)  (intracellular)
   Genes: PP1Y_AT33589 or PP1Y_AT590

35. hexanoyl-[acyl-carrier protein]:malonyl-[acyl-carrier-protein] C-acyltransferase (decarboxylating) (MNXR36126_i), EC 2.3.1.179, 2.3.1.180, 2.3.1.41, 2.3.1.85, 2.3.1.86
   CO(2) + 3-Oxooctanoyl-[acp] + holo-[acyl-carrier protein] ⇌ carboxyacetyl-[acyl-carrier protein] + Hexanoyl-[acp]  (intracellular)
   Genes: PP1Y_AT14469

36. Octanoyl-[acyl-carrier protein]:malonyl-[acyl-carrier-protein] C-acyltransferase (decarboxylating) (MNXR36127_i), EC 2.3.1.179, 2.3.1.180, 2.3.1.41, 2.3.1.85, 2.3.1.86
   CO(2) + 3-Oxodecanoyl-[acp] + holo-[acyl-carrier protein] ⇌ carboxyacetyl-[acyl-carrier protein] + octanoyl-[acyl-carrier protein]  (intracellular)
   Genes: PP1Y_AT14469

37. butyryl-[acyl-carrier protein]:malonyl-[acyl-carrier-protein] C-acyltransferase (decarboxylating) (MNXR36125_i), EC 2.3.1.179, 2.3.1.180, 2.3.1.41, 2.3.1.85, 2.3.1.86
   CO(2) + 3-Oxohexanoyl-[acp] + holo-[acyl-carrier protein] ⇌ carboxyacetyl-[acyl-carrier protein] + Butyryl-[acp]  (intracellular)
   Genes: PP1Y_AT14469

38. Butyryl-[acyl-carrier protein]:malonyl-CoA C-acyltransferase(decarboxylating, oxoacyl- and enoyl-reducing) (MNXR1843_i), EC 1.3.1.9, 2.3.1.86
   H(+) + NADH(2-) + But-2-enoyl-[acyl-carrier protein] ⇌ Butyryl-[acp] + NAD(+)  (intracellular)
   Genes: PP1Y_AT33589 or PP1Y_AT590

39. Butyryl-[acyl-carrier protein]:malonyl-CoA C-acyltransferase(decarboxylating, oxoacyl- and enoyl-reducing and thioester-hydrolysing) (MNXR1844_i), EC 1.3.1.10
   H(+) + But-2-enoyl-[acyl-carrier protein] + NADPH ⇌ Butyryl-[acp] + NADP(+)  (intracellular)
   Genes: PP1Y_AT33589 or PP1Y_AT590

40. Octanoyl-[acyl-carrier protein]:malonyl-CoA C-acyltransferase(decarboxylating, oxoacyl- and enoyl-reducing) (MNXR1847_i), EC 1.3.1.9, 2.3.1.86
   H(+) + NADH(2-) + trans-Oct-2-enoyl-[acp] ⇌ NAD(+) + octanoyl-[acyl-carrier protein]  (intracellular)
   Genes: PP1Y_AT33589 or PP1Y_AT590

41. R07765 (MNXR1839_i), EC 1.3.1.93
   H(+) + NADH(2-) + (2E)-Octadecenoyl-[acp] ⇌ Octadecanoyl-[acyl-carrier protein] + NAD(+)  (intracellular)
   Genes: PP1Y_AT590 or PP1Y_AT33589

42. Malonyl-CoA:[acyl-carrier-protein] S-malonyltransferase (MNXR35619_i), EC 2.3.1.0, 2.3.1.39, 2.3.1.85, 2.3.1.86
   CoA + carboxyacetyl-[acyl-carrier protein] ⇌ malonyl-CoA(5-) + holo-[acyl-carrier protein]  (intracellular)
   Genes: PP1Y_AT21253

43. Acetyl-CoA:carbon-dioxide ligase (ADP-forming) (MNXR358_i), EC 6.4.1.2
   H(+) + malonyl-CoA(5-) + ADP + phosphate ⇌ acetyl-CoA(4-) + ATP + bicarbonate  (intracellular)
   Genes: PP1Y_AT19599 or PP1Y_AT19609 or PP1Y_AT19621 or PP1Y_AT19630

44. Palmitate:CoA ligase (AMP-forming) (MNXR2003_i), EC 6.2.1.12, 6.2.1.3
   diphosphate(3-) + AMP + palmitoyl-CoA ⇌ palmitate + CoA + ATP  (intracellular)
   Genes: PP1Y_AT34710 or PP1Y_AT358 or PP1Y_AT36857